Organism: Sisymbrium irio
Source: PlantRegMap
Method: promoter motif matches that lie in conserved elements or pass the FunTFBS conservation filter

Targets with a functional binding site (FunTFBS) (120):
676708294, 676708834, 676709648, 676711710, 676712522, 676713136, 676714438, 676714812, 676714892, 676715460, 676715624, 676715626, 676715628, 676715874, 676715900, 676716594, 676716694, 676716706, 676717158, 676717210, 676717994, 676718078, 676718208, 676719094, 676719480,
676719598, 676719600, 676719636, 676721746, 676723216, 676723378, 676723710, 676726176, 676727132, 676727940, 676728286, 676729208, 676729680, 676730354, 676731288, 676732480, 676733546, 676733722, 676734676, 676734868, 676735296, 676737446, 676737696, 676738792, 676739588,
676740256, 676741634, 676742172, 676743198, 676744020, 676744074, 676745970, 676746140, 676746742, 676746984, 676746998, 676748264, 676749542, 676749700, 676749840, 676750042, 676750076, 676752034, 676752772, 676753246, 676753470, 676754522, 676755704, 676756708, 676757182,
676758102, 676758450, 676758452, 676758794, 676759748, 676760764, 676761306, 676762920, 676764656, 676764910, 676765398, 676766042, 676767226, 676768786, 676769720, 676770382, 676770560, 676771500, 676772492, 676772708, 676774080, 676774288, 676774482, 676775106, 676777822,
676780772, 676781044, 676781748, 676781948, 676782020, 676782272, 676782558, 676782674, 676784688, 676786132, 676786600, 676786602, 676787556, 676788146, 676788558, 676792602, 676794170, 676794296, 676794474, 676794960

Targets with a motif in a conserved element (385):
676707812 676707858 676707860 676708402 676709606 676709616 676710078 676710682 676710808 676710854 676710890 676710892 676712556 676713046 676713228 676713702 676713724 676714216 676714590 676714648 676714662 676714696 676715012 676715050 676715056
676715240 676715338 676715828 676715866 676716014 676716280 676717700 676717882 676717892 676717934 676717970 676717986 676718006 676718082 676718246 676718262 676718272 676718582 676718624 676719362 676719376 676720408 676720626 676721034 676721262
676721356 676721534 676721664 676722220 676722454 676723056 676723284 676723338 676723438 676723778 676723918 676724214 676724514 676724662 676724766 676724790 676724906 676724952 676725402 676725546 676725636 676725950 676726616 676726700 676726730
676726732 676727066 676727096 676727146 676727342 676727390 676727402 676727644 676727984 676728018 676728142 676728366 676729182 676729296 676729430 676729498 676729526 676729846 676729964 676730136 676730182 676730194 676730214 676730562 676730692
676730730 676730842 676731236 676731318 676731836 676732454 676732604 676732736 676733070 676733510 676733890 676733906 676734028 676734206 676734334 676734484 676734940 676735010 676736676 676736678 676736936 676737056 676737350 676737468 676737726
676737788 676737956 676738008 676738050 676738164 676738282 676738434 676738594 676739282 676739410 676739544 676739644 676739646 676739838 676740106 676740272 676741420 676741644 676742132 676742212 676742296 676742754 676742962 676743230 676743232
676743320 676743392 676743466 676743498 676743872 676743964 676744202 676744206 676744214 676745212 676745214 676745232 676745666 676745780 676745782 676745816 676745954 676746050 676746072 676746162 676746332 676746568 676746570 676746582 676747024
676747520 676748234 676748580 676748842 676749038 676749156 676749164 676749258 676749320 676749550 676749648 676749696 676749762 676749834 676749868 676749920 676749922 676750048 676750274 676750292 676750324 676750620 676751058 676751096 676751232
676751248 676751278 676751528 676751582 676751690 676751758 676751964 676752316 676752358 676752574 676752774 676753302 676753392 676753394 676753862 676753884 676754164 676754596 676754612 676754750 676754752 676754796 676754802 676754834 676755214
676755254 676755278 676755318 676755442 676755496 676755498 676756060 676756244 676756246 676756518 676756686 676757032 676757034 676757124 676757132 676757420 676757458 676757696 676758018 676758134 676758424 676758640 676758744 676759002 676759388
676759496 676759498 676759734 676760558 676760586 676760636 676760788 676760852 676760864 676760922 676761082 676761212 676761430 676761438 676761552 676761940 676762622 676763262 676763264 676763476 676763574 676764264 676764328 676764696 676764948
676765048 676765150 676765170 676765402 676765732 676765792 676766246 676766276 676766452 676766466 676766558 676766562 676766948 676767194 676767568 676767804 676768058 676768920 676769098 676769394 676770196 676770586 676771564 676771700 676772238
676773064 676773246 676773282 676773472 676773504 676773540 676773630 676774168 676774218 676774294 676774296 676774526 676774536 676774556 676774824 676774826 676775284 676775722 676776040 676776132 676776732 676777148 676777444 676777496 676777702
676777796 676777914 676779146 676779148 676779314 676779506 676779900 676780038 676780362 676780634 676781336 676781874 676781940 676782022 676782364 676784472 676784474 676784650 676784674 676784676 676785180 676785320 676785528 676785954 676786098
676786314 676786624 676786656 676786776 676787716 676787720 676788008 676788196 676788214 676788858 676788862 676788924 676788930 676788982 676789050 676789174 676789230 676789254 676789384 676789454 676789480 676789500 676789720 676789996 676790068
676790172 676790690 676791020 676791226 676792506 676792574 676793066 676793208 676794526 676794568

Regulon: 676784716 targets
